Organism: Sequoiadendron giganteum
Source: MapMan bin assignment (PLAZA 5.0)

Component (3):
SEGI_17739, SEGI_34765, SEGI_12823

Component (1):
SEGI_07457

MapMan bin: RNA processing > RNA 5'-end capping > CBP80-CBP20 mRNA Cap-Binding complex (CBC)
Identifier: 16.1.3
Parent bin: RNA processing > RNA 5'-end capping
Child terms with annotated genes: RNA processing > RNA 5'-end capping > CBP80-CBP20 mRNA Cap-Binding complex (CBC) > component CBP80 (3); RNA processing > RNA 5'-end capping > CBP80-CBP20 mRNA Cap-Binding complex (CBC) > component CBP20 (1)
